A KEGG organism pathway
Organism: Mycobacterium lepraemurium (Prokaryotes > Bacteria > Actinomycetota > Mycobacterium)
Genes are placed on KEGG's reference pathway by orthology. The organism may not use every step.

Reactions
- 3-Hydroxyanthranilate => Cinnavalininate. 2 3-Hydroxyanthranilate + 4 Oxygen <=> Cinnavalininate + 2 Superoxide + 2 Hydrogen peroxide + 2 H+ (R02670, EC 1.11.1.21). Catalysed by catalase-peroxidase: MLM_2092.
- Indole-3-acetaldehyde => Indole-3-acetate. Indole-3-acetaldehyde + NAD+ + H2O <=> Indole-3-acetate + NADH + H+ (R02678, EC 1.2.1.3). Catalysed by aldehyde dehydrogenase (NAD+): MLM_0329, MLM_0436, MLM_1258.
- (Indol-3-yl)acetamide => Indole-3-acetate. (Indol-3-yl)acetamide + H2O <=> Indole-3-acetate + Ammonia (R03096, EC 3.5.1.4). Catalysed by amidase: MLM_2661.
- 3-Hydroxykynurenamine => 4,8-Dihydroxyquinoline. 3-Hydroxykynurenamine + Oxygen <=> 4,8-Dihydroxyquinoline + Ammonia + Hydrogen peroxide (R04907, EC 1.4.3.4). Catalysed by monoamine oxidase: MLM_3257.
- Glutaryl-CoA => Crotonoyl-CoA. Glutaryl-CoA + Electron-transferring flavoprotein <=> Crotonoyl-CoA + Reduced electron-transferring flavoprotein + CO2 (R02488, EC 1.3.8.6). Catalysed by glutaryl-CoA dehydrogenase: MLM_3931.
- Crotonoyl-CoA => (S)-3-Hydroxybutanoyl-CoA. (S)-3-Hydroxybutanoyl-CoA <=> Crotonoyl-CoA + H2O (R03026, EC 4.2.1.17). Catalysed by enoyl-CoA hydratase: MLM_1142, MLM_1769, MLM_3127; 3-hydroxyacyl-CoA dehydrogenase / enoyl-CoA hydratase / 3-hydroxybutyryl-CoA epimerase: MLM_0939.
- (S)-3-Hydroxybutanoyl-CoA => Acetoacetyl-CoA. (S)-3-Hydroxybutanoyl-CoA + NAD+ <=> Acetoacetyl-CoA + NADH + H+ (R01975, EC 1.1.1.35). Catalysed by 3-hydroxyacyl-CoA dehydrogenase / enoyl-CoA hydratase / 3-hydroxybutyryl-CoA epimerase: MLM_0939.
- Acetoacetyl-CoA => Acetyl-CoA. 2 Acetyl-CoA <=> CoA + Acetoacetyl-CoA (R00238, EC 2.3.1.16, 2.3.1.9). Catalysed by acetyl-CoA C-acetyltransferase: MLM_0465, MLM_0779, MLM_0938, MLM_1145, MLM_1867, MLM_2288.
- 5-Hydroxykynurenamine => 4,6-Dihydroxyquinoline. 5-Hydroxykynurenamine + H2O + Oxygen <=> 4,6-Dihydroxyquinoline + Ammonia + Hydrogen peroxide + H2O (R04908, EC 1.4.3.4). Catalysed by monoamine oxidase: MLM_3257.
- Serotonin => 5-Hydroxyindoleacetaldehyde. Serotonin + H2O + Oxygen <=> 5-Hydroxyindoleacetaldehyde + Ammonia + Hydrogen peroxide (R02908, EC 1.4.3.4). Catalysed by monoamine oxidase: MLM_3257.
- 5-Hydroxyindoleacetaldehyde => 5-Hydroxyindoleacetate. 5-Hydroxyindoleacetaldehyde + NAD+ + H2O <=> 5-Hydroxyindoleacetate + H+ + NADH (R04903, EC 1.2.1.3). Catalysed by aldehyde dehydrogenase (NAD+): MLM_0329, MLM_0436, MLM_1258.
- Tryptamine => Indole-3-acetaldehyde. Tryptamine + H2O + Oxygen <=> Indole-3-acetaldehyde + Ammonia + Hydrogen peroxide (R02173, EC 1.4.3.4). Catalysed by monoamine oxidase: MLM_3257.

Other genes on the map
- MLM_0816: Asp-tRNAAsn/Glu-tRNAGln amidotransferase subunit

This pathway is Tryptophan metabolism - Mycobacterium lepraemurium.
KEGG pathway mlp00380
Class: Metabolism > Amino acid metabolism
